A KEGG organism pathway
Organism: Gluconacetobacter diazotrophicus PA1 5 (Brazil) (Prokaryotes > Bacteria > Alphaproteobacteria > Gluconacetobacter)
Projected from a reference pathway through KEGG orthologs, so not all of it need apply to this organism.

[Interactions and regulation (reference wiring, genes placed by orthology)]
GDI3114 [MMAB] activates Cob(II)alamin by binding.

[Genes]
GDI3114: putative cobalamin adenosyltransferase [K00798; EC 2.5.1.17]
metH (GDI3502): putative methionine synthase [K00548; EC 2.1.1.13]

Name of this pathway: Cobalamin transport and metabolism - Gluconacetobacter diazotrophicus PA1 5 (Brazil)
KEGG pathway gdi04980
Class: Organismal Systems > Digestive system
